Organism: Magnolia biondii
Source: MapMan bin assignment (PLAZA 5.0)

Genes assigned to this bin (4):
MBI14_g30654_MAGBIO, MBI15_g35676_MAGBIO, MBI15_g41024_MAGBIO, MBI15_g00880_MAGBIO

MapMan bin: RNA processing > RNA surveillance > mRNA deadenylation-dependent decay > mRNA decapping complex > scaffold component VCS
Identifier: 16.4.2.2.4
Parent bin: RNA processing > RNA surveillance > mRNA deadenylation-dependent decay > mRNA decapping complex
